Phosphonate and phosphinate metabolism - Acropora muricata (staghorn coral)
KEGG pathway amua00440
Organism: Acropora muricata (staghorn coral) (Eukaryotes > Animals > other Eumetazoa > Cnidarians)
Projected from a reference pathway through KEGG orthologs, so not all of it need apply to this organism.
Only part of this genome's gene assignments is listed here.
Class: Metabolism > Metabolism of other amino acids

Reactions
  Phosphoenolpyruvate <=> 3-Phosphonopyruvate (R00661, EC 5.4.2.9). Catalysed by phosphoenolpyruvate phosphomutase: 136912535.
  2-Aminoethylphosphonate => CMP-2-aminoethylphosphonate. CTP + 2-Aminoethylphosphonate <=> Diphosphate + CMP-2-aminoethylphosphonate (R04247, EC 2.7.7.14). Catalysed by ethanolamine-phosphate cytidylyltransferase: 136910533.
  N-Trimethyl-2-aminoethylphosphonate => CMP-N-trimethyl-2-aminoethylphosphonate. CTP + N-Trimethyl-2-aminoethylphosphonate <=> Diphosphate + CMP-N-trimethyl-2-aminoethylphosphonate (R02590, EC 2.7.7.15). Catalysed by choline-phosphate cytidylyltransferase: 136919859.
